Protein modification > acetylation > NatC N-terminal acetylase complex
Trochodendron aralioides, MapMan bin assignment (PLAZA 5.0)

Identifier: 18.2.3
Parent bin: Protein modification > acetylation
Child terms with annotated genes: Protein modification > acetylation > NatC N-terminal acetylase complex > catalytic component NAA30 (1); Protein modification > acetylation > NatC N-terminal acetylase complex > auxiliary component NAA35 (1)

Protein modification > acetylation > NatC N-terminal acetylase complex > catalytic component NAA30 (1):
TAR622G0978

Protein modification > acetylation > NatC N-terminal acetylase complex > auxiliary component NAA35 (1):
- TAR625G1134
